A KEGG organism pathway
Organism: Neisseria cinerea (Prokaryotes > Bacteria > Betaproteobacteria > Neisseria)
The steps and any description are KEGG's general ones. This genome's genes are matched to them by orthology.

Reaction sequence 1:
1. beta-D-Glucose 6-phosphate => D-Glucono-1,5-lactone 6-phosphate. beta-D-Glucose 6-phosphate + NADP+ <=> D-Glucono-1,5-lactone 6-phosphate + NADPH + H+ (R02736, EC 1.1.1.363, 1.1.1.49). Catalysed by glucose-6-phosphate 1-dehydrogenase: zwf (NCTC10294_00841). Alternatively: beta-D-Glucose 6-phosphate + NAD+ <=> D-Glucono-1,5-lactone 6-phosphate + NADH + H+ (R10907, EC 1.1.1.363). Catalysed by glucose-6-phosphate 1-dehydrogenase: zwf.
2. D-Glucono-1,5-lactone 6-phosphate => 6-Phospho-D-gluconate. D-Glucono-1,5-lactone 6-phosphate + H2O <=> 6-Phospho-D-gluconate (R02035, EC 3.1.1.31). Catalysed by 6-phosphogluconolactonase: pgl (NCTC10294_00840).
3. 6-Phospho-D-gluconate => D-Ribulose 5-phosphate. 6-Phospho-D-gluconate + NADP+ <=> D-Ribulose 5-phosphate + CO2 + NADPH + H+ (R01528, EC 1.1.1.44). Catalysed by 6-phosphogluconate dehydrogenase: yqjI (NCTC10294_01577). Alternatively: 6-Phospho-D-gluconate + NAD+ <=> D-Ribulose 5-phosphate + CO2 + NADH + H+ (R10221, EC 1.1.1.343). Catalysed by 6-phosphogluconate dehydrogenase: yqjI.
4. D-Ribulose 5-phosphate <=> D-Xylulose 5-phosphate (R01529, EC 5.1.3.1). Catalysed by ribulose-phosphate 3-epimerase: rpe (NCTC10294_00699).
5. From the product of step 3: D-Ribulose 5-phosphate <=> D-Ribose 5-phosphate. D-Ribose 5-phosphate <=> D-Ribulose 5-phosphate (R01056, EC 5.3.1.6). Catalysed by ribose 5-phosphate isomerase A: rpiA (NCTC10294_00988).
6. D-Ribose 5-phosphate + D-Xylulose 5-phosphate <=> Sedoheptulose 7-phosphate + D-Glyceraldehyde 3-phosphate. Sedoheptulose 7-phosphate + D-Glyceraldehyde 3-phosphate <=> D-Ribose 5-phosphate + D-Xylulose 5-phosphate (R01641, EC 2.2.1.1). Catalysed by transketolase: tktA (NCTC10294_00477).
7. Sedoheptulose 7-phosphate + D-Glyceraldehyde 3-phosphate <=> D-Erythrose 4-phosphate + D-Fructose 6-phosphate (R08575, EC 2.2.1.2). Catalysed by transaldolase: tal (NCTC10294_00065).
8. D-Erythrose 4-phosphate + D-Xylulose 5-phosphate <=> D-Fructose 6-phosphate + D-Glyceraldehyde 3-phosphate. D-Fructose 6-phosphate + D-Glyceraldehyde 3-phosphate <=> D-Erythrose 4-phosphate + D-Xylulose 5-phosphate (R01067, EC 2.2.1.1). Catalysed by transketolase: tktA.
9. D-Fructose 6-phosphate <=> alpha-D-Glucose 6-phosphate. alpha-D-Glucose 6-phosphate <=> D-Fructose 6-phosphate (R13199, EC 5.3.1.9). Catalysed by glucose-6-phosphate isomerase: pgi2 (NCTC10294_00047).
10. alpha-D-Glucose 6-phosphate <=> beta-D-Glucose 6-phosphate (R02739, EC 5.3.1.9). Catalysed by glucose-6-phosphate isomerase: pgi2.

Reaction sequence 2:
1. beta-D-Glucose 6-phosphate => D-Glucono-1,5-lactone 6-phosphate. Reaction R02736 (zwf), as in step 1 of reaction sequence 1.
2. D-Glucono-1,5-lactone 6-phosphate => 6-Phospho-D-gluconate. Reaction R02035 (pgl), as in step 2 of reaction sequence 1.
3. 6-Phospho-D-gluconate => 2-Dehydro-3-deoxy-6-phospho-D-gluconate. 6-Phospho-D-gluconate <=> 2-Dehydro-3-deoxy-6-phospho-D-gluconate + H2O (R02036, EC 4.2.1.12). Catalysed by phosphogluconate dehydratase: ilvD_2 (NCTC10294_00842).
4. 2-Dehydro-3-deoxy-6-phospho-D-gluconate <=> D-Glyceraldehyde 3-phosphate + Pyruvate (R05605, EC 4.1.2.14). Catalysed by 2-dehydro-3-deoxyphosphogluconate aldolase / (4S)-4-hydroxy-2-oxoglutarate aldolase: eda (NCTC10294_00843).

Further reactions:
- D-Fructose 1,6-bisphosphate <=> D-Glyceraldehyde 3-phosphate. D-Fructose 1,6-bisphosphate <=> Glycerone phosphate + D-Glyceraldehyde 3-phosphate (R01068, EC 4.1.2.13). Catalysed by fructose-bisphosphate aldolase, class II: fda (NCTC10294_00011).
- D-Ribose 5-phosphate <=> 5-Phospho-alpha-D-ribose 1-diphosphate. ATP + D-Ribose 5-phosphate <=> AMP + 5-Phospho-alpha-D-ribose 1-diphosphate (R01049, EC 2.7.6.1). Catalysed by ribose-phosphate pyrophosphokinase: prs (NCTC10294_00916).
- D-Fructose 1,6-bisphosphate => D-Fructose 6-phosphate. D-Fructose 1,6-bisphosphate + H2O <=> D-Fructose 6-phosphate + Orthophosphate (R00762, EC 3.1.3.11). Catalysed by fructose-1,6-bisphosphatase I: fbp_1 (NCTC10294_00784).
- alpha-D-Glucose 6-phosphate <=> beta-D-Fructose 6-phosphate (R02740, EC 5.3.1.9). Catalysed by glucose-6-phosphate isomerase: pgi2.
- alpha-D-Ribose 1-phosphate <=> D-Ribose 5-phosphate (R01057, EC 5.4.2.2). Catalysed by phosphomannomutase / phosphoglucomutase: algC (NCTC10294_00435).

This pathway is Pentose phosphate pathway - Neisseria cinerea.
KEGG pathway ncz00030
Class: Metabolism > Carbohydrate metabolism

The pentose phosphate pathway is a process of glucose turnover that produces NADPH as reducing equivalents and pentoses as essential parts of nucleotides. There are two different phases in the pathway. One is irreversible oxidative phase in which glucose-6P is converted to ribulose-5P by oxidative decarboxylation, and NADPH is generated. The other is reversible non-oxidative phase in which phosphorylated sugars are interconverted to generate xylulose-5P, ribulose-5P, and ribose-5P. Phosphoribosyl pyrophosphate (PRPP) formed from ribose-5P is an activated compound used in the biosynthesis of histidine and purine/pyrimidine nucleotides. This pathway map also shows the Entner-Doudoroff pathway where 6-P-gluconate is dehydrated and then cleaved into pyruvate and glyceraldehyde-3P.

Modules complete in this genome:
- Pentose phosphate pathway (Pentose phosphate cycle) (M00004)
- PRPP biosynthesis, ribose-5P => PRPP (M00005)
- Pentose phosphate pathway, oxidative phase, glucose-6P => ribulose-5P (M00006)
- Pentose phosphate pathway, non-oxidative phase, fructose-6P => ribose-5P (M00007)
- Entner-Doudoroff pathway, glucose-6P => glyceraldehyde-3P + pyruvate (M00008)
